L-phenylalanine biosynthesis in Pseudohalioglobus lutimaris

Class: Amino-acid biosynthesis. Proteins placed by automatic annotation (unreviewed entries).

Sub-pathway: phenylpyruvate from prephenate
Step 1 of 1: prephenate dehydratase (EC 4.2.1.51); chorismate mutase (EC 5.4.99.5). Genes: C0039_07080 (A0A2N5X5L3)
  prephenate + H(+) = 3-phenylpyruvate + CO2 + H2O [RHEA:21648]
  chorismate = prephenate [RHEA:13897]
